Clusters of the STRING functional association network
Organism: Solanum tuberosum

FACT complex, and Cdc73/Paf1 complex: M0ZLY1_SOLTU, M0ZLY3_SOLTU, PHP, M1BEB1_SOLTU, M1BJC5_SOLTU, M1BJZ3_SOLTU, M1BK69_SOLTU, M1BQ52_SOLTU, M1C1N5_SOLTU, M1CC77_SOLTU, M1CQD2_SOLTU
Cdc73/Paf1 complex, and Histone chaperone Rttp106-like: M0ZLY3_SOLTU, PHP, M1BK69_SOLTU, M1BQ52_SOLTU, M1C1N5_SOLTU
Basal transcription factors, and Transcription factor TFIIH holo complex: M0ZPL5_SOLTU, PPS7, M0ZX45_SOLTU, M0ZXG6_SOLTU, M0ZXN0_SOLTU, M1A0B5_SOLTU, M1A2M4_SOLTU, M1A411_SOLTU, M1A4H1_SOLTU, M1AEF8_SOLTU, M1AEG2_SOLTU, M1AHW1_SOLTU, M1AJN0_SOLTU, M1AK84_SOLTU, M1AMZ8_SOLTU, M1ANT1_SOLTU, M1ASA8_SOLTU, M1ATJ3_SOLTU, M1AWX3_SOLTU, M1AWX7_SOLTU, M1B171_SOLTU, M1B4L0_SOLTU, M1B595_SOLTU, M1B752_SOLTU, M1BAA8_SOLTU, M1BD85_SOLTU, M1BIQ5_SOLTU, M1BNA4_SOLTU, M1BQJ2_SOLTU, M1BXU4_SOLTU, M1C106_SOLTU, M1C1Q1_SOLTU, M1C6N5_SOLTU, M1C8B3_SOLTU, M1CAQ9_SOLTU, M1CET4_SOLTU, M1CJ95_SOLTU, M1CJL7_SOLTU, M1CKG2_SOLTU, GTF2H2, M1CPI0_SOLTU, M1CUV5_SOLTU, M1CWK6_SOLTU, M1CZK8_SOLTU, M1D649_SOLTU, M1DQI7_SOLTU, M1DVI6_SOLTU, M1DW93_SOLTU, TBP
Basal transcription factors, and Transcription factor TFIIH holo complex: M0ZPL5_SOLTU, PPS7, M0ZX45_SOLTU, M0ZXG6_SOLTU, M0ZXN0_SOLTU, M1A0B5_SOLTU, M1A2M4_SOLTU, M1A411_SOLTU, M1A4H1_SOLTU, M1AEF8_SOLTU, M1AEG2_SOLTU, M1AHW1_SOLTU, M1AJN0_SOLTU, M1AK84_SOLTU, M1AMZ8_SOLTU, M1ANT1_SOLTU, M1ASA8_SOLTU, M1ATJ3_SOLTU, M1AWX3_SOLTU, M1AWX7_SOLTU, M1B171_SOLTU, M1B595_SOLTU, M1B752_SOLTU, M1BAA8_SOLTU, M1BD85_SOLTU, M1BNA4_SOLTU, M1BQJ2_SOLTU, M1BXU4_SOLTU, M1C106_SOLTU, M1C1Q1_SOLTU, M1C6N5_SOLTU, M1C8B3_SOLTU, M1CAQ9_SOLTU, M1CET4_SOLTU, M1CJ95_SOLTU, M1CJL7_SOLTU, M1CKG2_SOLTU, GTF2H2, M1CPI0_SOLTU, M1CUV5_SOLTU, M1CWK6_SOLTU, M1CZK8_SOLTU, M1DQI7_SOLTU, TBP
Basal transcription factors, and Helicase-like, DEXD box c2 type: M0ZPL5_SOLTU, M1A0B5_SOLTU, M1A2M4_SOLTU, M1A4H1_SOLTU, M1AEF8_SOLTU, M1AEG2_SOLTU, M1AK84_SOLTU, M1ASA8_SOLTU, M1AWX3_SOLTU, M1AWX7_SOLTU, M1B171_SOLTU, M1B752_SOLTU, M1BD85_SOLTU, M1BNA4_SOLTU, M1C1Q1_SOLTU, M1C6N5_SOLTU, M1C8B3_SOLTU, M1CAQ9_SOLTU, M1CJ95_SOLTU, M1CJL7_SOLTU, M1CKG2_SOLTU, GTF2H2, M1CPI0_SOLTU, M1CZK8_SOLTU, M1DQI7_SOLTU, TBP
Basal transcription factors, and Helicase-like, DEXD box c2 type: M0ZPL5_SOLTU, M1A2M4_SOLTU, M1A4H1_SOLTU, M1AK84_SOLTU, M1ASA8_SOLTU, M1AWX3_SOLTU, M1AWX7_SOLTU, M1B171_SOLTU, M1B752_SOLTU, M1BD85_SOLTU, M1C1Q1_SOLTU, M1C8B3_SOLTU, M1CAQ9_SOLTU, M1CJ95_SOLTU, M1CJL7_SOLTU, M1CKG2_SOLTU, GTF2H2, M1CPI0_SOLTU, M1CZK8_SOLTU, M1DQI7_SOLTU, TBP
Basal transcription factors: M0ZPL5_SOLTU, M1A2M4_SOLTU, M1A4H1_SOLTU, M1AK84_SOLTU, M1ASA8_SOLTU, M1AWX3_SOLTU, M1AWX7_SOLTU, M1B171_SOLTU, M1C1Q1_SOLTU, M1CJ95_SOLTU, M1CJL7_SOLTU, M1CKG2_SOLTU, GTF2H2, M1CPI0_SOLTU, M1CZK8_SOLTU, TBP
Transcription factor TFIIH holo complex: M1AK84_SOLTU, M1ASA8_SOLTU, M1AWX7_SOLTU, M1C1Q1_SOLTU, M1CKG2_SOLTU, GTF2H2
Transcription factor TFIIA complex, and Transcription factor TFIIE complex: M0ZPL5_SOLTU, M1A2M4_SOLTU, M1A4H1_SOLTU, M1B171_SOLTU, M1CZK8_SOLTU, TBP
Transcription factor TFIID complex: PPS7, M1A411_SOLTU, M1AHW1_SOLTU, M1AJN0_SOLTU, M1ATJ3_SOLTU, M1BQJ2_SOLTU, M1BXU4_SOLTU, M1C106_SOLTU, M1CUV5_SOLTU, M1CWK6_SOLTU
Transcription factor TFIID complex: M1A411_SOLTU, M1ATJ3_SOLTU, M1BQJ2_SOLTU, M1BXU4_SOLTU, M1CUV5_SOLTU
RNA Polymerase III Transcription, and Transcription by RNA polymerase I: M0ZNI9_SOLTU, M0ZR13_SOLTU, M0ZWZ5_SOLTU, M0ZZ62_SOLTU, M1A0T2_SOLTU, M1A270_SOLTU, M1AAZ1_SOLTU, M1ACG2_SOLTU, M1AD04_SOLTU, M1AFQ3_SOLTU, M1AH90_SOLTU, M1APX5_SOLTU, M1AR08_SOLTU, M1AS33_SOLTU, M1ATE0_SOLTU, M1ATE1_SOLTU, M1AYI8_SOLTU, M1B174_SOLTU, M1B2G3_SOLTU, M1B6K5_SOLTU, M1BCD9_SOLTU, M1BHU5_SOLTU, M1BI38_SOLTU, M1BN56_SOLTU, M1BRS4_SOLTU, M1BUE0_SOLTU, M1BVB9_SOLTU, M1BXC7_SOLTU, M1BZS0_SOLTU, M1C1U5_SOLTU, M1C2I7_SOLTU, M1C397_SOLTU, M1C5M6_SOLTU, M1C6T9_SOLTU, M1CDL5_SOLTU, M1CDL6_SOLTU, M1CLJ4_SOLTU, M1CLS1_SOLTU, M1CLS3_SOLTU, M1CLX8_SOLTU, M1CX25_SOLTU, M1D6Q9_SOLTU
RNA Polymerase III Transcription, and Transcription by RNA polymerase I: M0ZNI9_SOLTU, M0ZR13_SOLTU, M0ZWZ5_SOLTU, M0ZZ62_SOLTU, M1A0T2_SOLTU, M1A270_SOLTU, M1AAZ1_SOLTU, M1ACG2_SOLTU, M1AFQ3_SOLTU, M1AH90_SOLTU, M1APX5_SOLTU, M1AR08_SOLTU, M1AS33_SOLTU, M1ATE0_SOLTU, M1ATE1_SOLTU, M1AYI8_SOLTU, M1B174_SOLTU, M1B2G3_SOLTU, M1B6K5_SOLTU, M1BCD9_SOLTU, M1BI38_SOLTU, M1BN56_SOLTU, M1BRS4_SOLTU, M1BUE0_SOLTU, M1BVB9_SOLTU, M1BZS0_SOLTU, M1C1U5_SOLTU, M1C2I7_SOLTU, M1C5M6_SOLTU, M1C6T9_SOLTU, M1CDL5_SOLTU, M1CDL6_SOLTU, M1CLJ4_SOLTU, M1CLS1_SOLTU, M1CLS3_SOLTU, M1CLX8_SOLTU, M1CX25_SOLTU
RNA polymerase III complex: M0ZNI9_SOLTU, M0ZWZ5_SOLTU, M0ZZ62_SOLTU, M1A0T2_SOLTU, M1A270_SOLTU, M1AAZ1_SOLTU, M1ACG2_SOLTU, M1APX5_SOLTU, M1AR08_SOLTU, M1AS33_SOLTU, M1ATE0_SOLTU, M1ATE1_SOLTU, M1AYI8_SOLTU, M1B174_SOLTU, M1B6K5_SOLTU, M1BI38_SOLTU, M1BRS4_SOLTU, M1BVB9_SOLTU, M1C5M6_SOLTU, M1C6T9_SOLTU, M1CDL5_SOLTU, M1CDL6_SOLTU, M1CLS1_SOLTU, M1CLX8_SOLTU
RNA polymerase III complex: M0ZNI9_SOLTU, M0ZWZ5_SOLTU, M1A0T2_SOLTU, M1A270_SOLTU, M1AAZ1_SOLTU, M1ACG2_SOLTU, M1AR08_SOLTU, M1AS33_SOLTU, M1ATE0_SOLTU, M1ATE1_SOLTU, M1AYI8_SOLTU, M1B174_SOLTU, M1BI38_SOLTU, M1BRS4_SOLTU, M1BVB9_SOLTU, M1C5M6_SOLTU, M1CDL5_SOLTU, M1CDL6_SOLTU, M1CLX8_SOLTU
RNA polymerase III complex: M0ZNI9_SOLTU, M0ZWZ5_SOLTU, M1A0T2_SOLTU, M1A270_SOLTU, M1AAZ1_SOLTU, M1ACG2_SOLTU, M1AR08_SOLTU, M1AS33_SOLTU, M1ATE1_SOLTU, M1B174_SOLTU, M1BVB9_SOLTU, M1C5M6_SOLTU, M1CDL6_SOLTU, M1CLX8_SOLTU
RNA polymerase III complex: M0ZNI9_SOLTU, M0ZWZ5_SOLTU, M1AS33_SOLTU, M1BVB9_SOLTU, M1C5M6_SOLTU, M1CLX8_SOLTU
Mixed, incl. RNA polymerase Rpc34, and RNA polymerase III RPC4: M1A0T2_SOLTU, M1A270_SOLTU, M1AAZ1_SOLTU, M1ACG2_SOLTU, M1B174_SOLTU
RNA Polymerase I Transcription Initiation: M0ZR13_SOLTU, M1AFQ3_SOLTU, M1AH90_SOLTU, M1B2G3_SOLTU, M1BCD9_SOLTU, M1BN56_SOLTU, M1BZS0_SOLTU, M1C1U5_SOLTU, M1C2I7_SOLTU, M1CLJ4_SOLTU, M1CLS3_SOLTU, M1CX25_SOLTU
Transcription by RNA polymerase I, and DNA-directed RNA polymerase subunit/transcription factor S: M0ZR13_SOLTU, M1AFQ3_SOLTU, M1BZS0_SOLTU, M1C2I7_SOLTU, M1CX25_SOLTU
RNA 5-cap (guanine-N7)-methylation: M1B4J3_SOLTU, M1B4J4_SOLTU, M1BHQ0_SOLTU, M1C481_SOLTU, M1CM13_SOLTU
Mediator complex, and Shoot axis formation: M0ZHF9_SOLTU, M0ZJP6_SOLTU, M0ZK62_SOLTU, M0ZRD1_SOLTU, MED20, M0ZUZ9_SOLTU, M0ZZ24_SOLTU, M0ZZI7_SOLTU, M1A9B6_SOLTU, M1AET4_SOLTU, M1AF61_SOLTU, M1AF65_SOLTU, M1AGB8_SOLTU, M1AIE3_SOLTU, M1AIU2_SOLTU, M1AL56_SOLTU, ARF1, M1ALK0_SOLTU, M1B644_SOLTU, M1B6D4_SOLTU, M1BD21_SOLTU, M1BF32_SOLTU, MED10, M1BMS2_SOLTU, M1BS81_SOLTU, M1BUM2_SOLTU, M1BUP2_SOLTU, M1BWB4_SOLTU, M1BWG0_SOLTU, MED9, M1C1F3_SOLTU, M1C635_SOLTU, M1C6D9_SOLTU, MED20-2, M1CHG6_SOLTU, M1CHJ8_SOLTU, MED6, M1CN91_SOLTU, MED20-3, M1CTY5_SOLTU, M1CW82_SOLTU, M1CXS5_SOLTU, M1DIE9_SOLTU, MED20-4, M1DLS9_SOLTU, MED10-2, M1DQY4_SOLTU, M1DT10_SOLTU, M1DXE3_SOLTU
Mediator complex, and Shoot axis formation: M0ZHF9_SOLTU, M0ZRD1_SOLTU, MED20, M1AET4_SOLTU, M1AF61_SOLTU, M1AF65_SOLTU, M1AGB8_SOLTU, M1AIE3_SOLTU, ARF1, M1ALK0_SOLTU, M1B6D4_SOLTU, M1BD21_SOLTU, MED10, M1BS81_SOLTU, M1BWB4_SOLTU, M1BWG0_SOLTU, MED20-2, MED6, MED20-3, M1CXS5_SOLTU, M1DIE9_SOLTU, MED20-4, M1DLS9_SOLTU, MED10-2, M1DQY4_SOLTU, M1DT10_SOLTU, M1DXE3_SOLTU
Mixed, incl. Core mediator complex, and Mediator complex, subunit Med10: M0ZRD1_SOLTU, M1AF61_SOLTU, M1AF65_SOLTU, M1AIE3_SOLTU, ARF1, M1ALK0_SOLTU, M1B6D4_SOLTU, M1BD21_SOLTU, M1BS81_SOLTU, M1BWB4_SOLTU, M1BWG0_SOLTU, MED6, M1DLS9_SOLTU, MED10-2, M1DQY4_SOLTU, M1DT10_SOLTU
Core mediator complex, and Mediator complex, subunit Med10: M0ZRD1_SOLTU, M1AF61_SOLTU, M1AF65_SOLTU, M1AIE3_SOLTU, M1ALK0_SOLTU, M1B6D4_SOLTU, M1BD21_SOLTU, M1BS81_SOLTU, MED6, MED10-2, M1DT10_SOLTU
Mediator complex, subunit Med7/Med21-like, and Cyclin/Cyclin-like subunit Ssn8: M1AIE3_SOLTU, M1ALK0_SOLTU, M1B6D4_SOLTU, M1BD21_SOLTU, M1BS81_SOLTU
Ribosomal protein P1/P2, N-terminal domain: M0ZJ60_SOLTU, M1ABN6_SOLTU, M1AFX9_SOLTU, M1AS83_SOLTU, M1AUE9_SOLTU, M1BB70_SOLTU, M1C6Y7_SOLTU, M1D5E9_SOLTU, M1D8Y8_SOLTU, M1DCK1_SOLTU
Mediator complex, subunit Med20, and Mediator complex, subunit Med10: MED20, M1AGB8_SOLTU, MED20-2, M1CXS5_SOLTU, M1DIE9_SOLTU, MED20-4
Mediator complex: M0ZJP6_SOLTU, M0ZK62_SOLTU, M0ZZI7_SOLTU, M1A9B6_SOLTU, M1AIU2_SOLTU, M1B644_SOLTU, M1BMS2_SOLTU, M1BUM2_SOLTU, M1BUP2_SOLTU, MED9, M1C1F3_SOLTU, M1C635_SOLTU, M1CHG6_SOLTU, M1CHJ8_SOLTU, M1CN91_SOLTU, M1CTY5_SOLTU, M1CW82_SOLTU
Mediator complex: M0ZJP6_SOLTU, M0ZZI7_SOLTU, M1A9B6_SOLTU, M1AIU2_SOLTU, M1BMS2_SOLTU, M1BUP2_SOLTU, MED9, M1C1F3_SOLTU, M1C635_SOLTU, M1CHG6_SOLTU, M1CHJ8_SOLTU, M1CW82_SOLTU
Metabolism of nitric oxide: NOS3 activation and regulation, and Mediator complex: M1A9B6_SOLTU, M1BUP2_SOLTU, MED9, M1C635_SOLTU, M1CW82_SOLTU
Mitochondrial transcription initiation, and High mobility group protein HMGB, plant: M0ZLT1_SOLTU, M0ZLT2_SOLTU, M0ZMN4_SOLTU, M0ZSK9_SOLTU, M0ZVZ9_SOLTU, M1ANL6_SOLTU, M1AS01_SOLTU, M1BFC9_SOLTU, M1BLY4_SOLTU, M1CDE7_SOLTU, M1CM65_SOLTU
Mitochondrial transcription initiation: M0ZLT1_SOLTU, M0ZLT2_SOLTU, M0ZSK9_SOLTU, M0ZVZ9_SOLTU, M1AS01_SOLTU
Mixed, incl. Processing of Intronless Pre-mRNAs, and Telomere maintenance in response to DNA damage: M0ZJ54_SOLTU, M0ZL88_SOLTU, M0ZN00_SOLTU, M0ZP26_SOLTU, M0ZSC5_SOLTU, M0ZUB2_SOLTU, M0ZXF3_SOLTU, M1A038_SOLTU, M1A049_SOLTU, M1ABK6_SOLTU, M1ABK7_SOLTU, M1AF62_SOLTU, M1AN17_SOLTU, M1ANQ3_SOLTU, M1AXP6_SOLTU, M1AZC3_SOLTU, M1B4S2_SOLTU, M1B4S3_SOLTU, M1B5U9_SOLTU, M1B896_SOLTU, M1B897_SOLTU, M1B8R3_SOLTU, M1BBS3_SOLTU, M1BDB7_SOLTU, M1BJ03_SOLTU, M1BLU8_SOLTU, M1BRT2_SOLTU, M1BSM5_SOLTU, M1BW73_SOLTU, M1BYU4_SOLTU, M1C2C2_SOLTU, M1C2G9_SOLTU, M1C2H0_SOLTU, M1C4G1_SOLTU, M1C4S1_SOLTU, M1C9L8_SOLTU, M1CA91_SOLTU, M1CH10_SOLTU, M1CH31_SOLTU, M1CQL0_SOLTU, M1CU34_SOLTU, M1CVE7_SOLTU, M1CVI1_SOLTU, M1CYZ7_SOLTU, M1D013_SOLTU, M1D7F0_SOLTU, M1D7J2_SOLTU
Processing of Intronless Pre-mRNAs, and 5-3 exonuclease activity: M0ZJ54_SOLTU, M0ZL88_SOLTU, M0ZN00_SOLTU, M0ZP26_SOLTU, M0ZSC5_SOLTU, M0ZUB2_SOLTU, M0ZXF3_SOLTU, M1A038_SOLTU, M1A049_SOLTU, M1ABK6_SOLTU, M1ABK7_SOLTU, M1AF62_SOLTU, M1AN17_SOLTU, M1ANQ3_SOLTU, M1AXP6_SOLTU, M1AZC3_SOLTU, M1B4S2_SOLTU, M1B4S3_SOLTU, M1B5U9_SOLTU, M1B896_SOLTU, M1B897_SOLTU, M1BBS3_SOLTU, M1BDB7_SOLTU, M1BJ03_SOLTU, M1BRT2_SOLTU, M1BSM5_SOLTU, M1BW73_SOLTU, M1BYU4_SOLTU, M1C2G9_SOLTU, M1C4G1_SOLTU, M1C4S1_SOLTU, M1CH31_SOLTU, M1CQL0_SOLTU, M1CU34_SOLTU, M1CVE7_SOLTU, M1CVI1_SOLTU, M1CYZ7_SOLTU, M1D013_SOLTU, M1D7F0_SOLTU, M1D7J2_SOLTU
Processing of Intronless Pre-mRNAs, and 5-3 exonuclease activity: M0ZJ54_SOLTU, M0ZL88_SOLTU, M0ZSC5_SOLTU, M0ZUB2_SOLTU, M0ZXF3_SOLTU, M1A038_SOLTU, M1A049_SOLTU, M1ABK6_SOLTU, M1ABK7_SOLTU, M1AF62_SOLTU, M1ANQ3_SOLTU, M1AXP6_SOLTU, M1AZC3_SOLTU, M1B4S2_SOLTU, M1B4S3_SOLTU, M1B5U9_SOLTU, M1B896_SOLTU, M1B897_SOLTU, M1BBS3_SOLTU, M1BDB7_SOLTU, M1BJ03_SOLTU, M1BRT2_SOLTU, M1BSM5_SOLTU, M1BW73_SOLTU, M1BYU4_SOLTU, M1C4G1_SOLTU, M1C4S1_SOLTU, M1CQL0_SOLTU, M1CU34_SOLTU, M1CVE7_SOLTU, M1CVI1_SOLTU, M1CYZ7_SOLTU, M1D013_SOLTU, M1D7F0_SOLTU, M1D7J2_SOLTU
Processing of Intronless Pre-mRNAs, and mRNA cleavage and polyadenylation specificity factor complex: M0ZJ54_SOLTU, M0ZL88_SOLTU, M0ZSC5_SOLTU, M0ZUB2_SOLTU, M0ZXF3_SOLTU, M1A038_SOLTU, M1A049_SOLTU, M1AF62_SOLTU, M1ANQ3_SOLTU, M1AXP6_SOLTU, M1AZC3_SOLTU, M1B4S2_SOLTU, M1B4S3_SOLTU, M1B5U9_SOLTU, M1B896_SOLTU, M1B897_SOLTU, M1BBS3_SOLTU, M1BDB7_SOLTU, M1BJ03_SOLTU, M1BRT2_SOLTU, M1BW73_SOLTU, M1C4G1_SOLTU, M1C4S1_SOLTU, M1CU34_SOLTU, M1CVE7_SOLTU, M1CVI1_SOLTU, M1CYZ7_SOLTU, M1D013_SOLTU, M1D7F0_SOLTU, M1D7J2_SOLTU
Processing of Intronless Pre-mRNAs, and Ssu72-like protein: M0ZJ54_SOLTU, M0ZL88_SOLTU, M0ZSC5_SOLTU, M0ZUB2_SOLTU, M0ZXF3_SOLTU, M1A038_SOLTU, M1A049_SOLTU, M1ANQ3_SOLTU, M1AZC3_SOLTU, M1B4S2_SOLTU, M1B5U9_SOLTU, M1B896_SOLTU, M1B897_SOLTU, M1BDB7_SOLTU, M1BJ03_SOLTU, M1BRT2_SOLTU, M1BW73_SOLTU, M1C4G1_SOLTU, M1C4S1_SOLTU, M1CVI1_SOLTU, M1CYZ7_SOLTU, M1D013_SOLTU, M1D7F0_SOLTU, M1D7J2_SOLTU
Processing of Intronless Pre-mRNAs, and Ssu72-like protein: M0ZJ54_SOLTU, M0ZL88_SOLTU, M0ZSC5_SOLTU, M0ZXF3_SOLTU, M1A049_SOLTU, M1ANQ3_SOLTU, M1AZC3_SOLTU, M1B5U9_SOLTU, M1B896_SOLTU, M1B897_SOLTU, M1BDB7_SOLTU, M1BRT2_SOLTU, M1BW73_SOLTU, M1C4G1_SOLTU, M1C4S1_SOLTU, M1CVI1_SOLTU, M1CYZ7_SOLTU, M1D013_SOLTU, M1D7F0_SOLTU
Processing of Intronless Pre-mRNAs: M0ZSC5_SOLTU, M1A049_SOLTU, M1ANQ3_SOLTU, M1B5U9_SOLTU, M1C4S1_SOLTU, M1CVI1_SOLTU, M1CYZ7_SOLTU
